# Cell wall organisation > hemicellulose > arabinogalactan > biosynthesis > beta-1,3-galactosyltransferase

Organism: Gossypium hirsutum
Source: MapMan bin assignment (PLAZA 5.0)

Genes assigned to this bin (26):
- Gohir.A01G056500
- Gohir.A01G080600
- Gohir.A01G080640
- Gohir.A04G014300
- Gohir.A04G041100
- Gohir.A05G231700
- Gohir.A06G040400
- Gohir.A06G089800
- Gohir.A08G231100
- Gohir.A09G187600
- Gohir.A10G012600
- Gohir.A12G241900
- Gohir.A13G094800
- Gohir.D01G043000
- Gohir.D01G067800
- Gohir.D05G173700
- Gohir.D05G233966
- Gohir.D05G342000
- Gohir.D05G372000
- Gohir.D06G041400
- Gohir.D06G087400
- Gohir.D08G251500
- Gohir.D09G182400
- Gohir.D10G012100
- Gohir.D12G243100
- Gohir.D13G088700

Identifier: 21.2.5.1.1
Parent bin: Cell wall organisation > hemicellulose > arabinogalactan > biosynthesis
